Organism: Glycine max
Source: PlantRegMap
Method: promoter motif matches that lie in conserved elements or pass the FunTFBS conservation filter

Targets with a functional binding site (FunTFBS) (82):
Glyma.07G021000, Glyma.11G107100, Glyma.16G152900, Glyma.05G168300, Glyma.13G369500, Glyma.19G214300, Glyma.12G140100, Glyma.15G143800, Glyma.17G025600, Glyma.14G149900, Glyma.09G188600, Glyma.19G240900, Glyma.02G057600, Glyma.11G120700, Glyma.16G203000, Glyma.19G070900, Glyma.14G164700, Glyma.18G017500, Glyma.10G191200, Glyma.06G293700, Glyma.01G044000, Glyma.14G143000, Glyma.11G002100, Glyma.04G009200, Glyma.19G168600,
Glyma.04G038600, Glyma.11G112600, Glyma.09G232700, Glyma.11G220700, Glyma.14G007700, Glyma.15G068000, Glyma.09G049400, Glyma.13G340000, Glyma.02G168100, Glyma.15G107700, Glyma.18G036700, Glyma.20G082700, Glyma.06G309200, Glyma.17G249700, Glyma.10G238000, Glyma.18G159600, Glyma.13G368500, Glyma.14G183800, Glyma.20G211500, Glyma.05G036100, Glyma.18G142400, Glyma.19G242800, Glyma.08G047400, Glyma.13G288400, Glyma.02G216600,
Glyma.18G062900, Glyma.U019300, Glyma.18G027500, Glyma.07G229600, Glyma.09G093800, Glyma.10G031300, Glyma.19G142600, Glyma.02G162900, Glyma.20G009200, Glyma.03G019300, Glyma.11G024700, Glyma.04G047300, Glyma.11G198300, Glyma.11G239700, Glyma.06G316400, Glyma.13G037900, Glyma.04G162600, Glyma.15G003800, Glyma.06G227600, Glyma.06G230900, Glyma.06G182000, Glyma.14G112500, Glyma.08G258400, Glyma.09G022100, Glyma.09G076400,
Glyma.14G150500, Glyma.06G205600, Glyma.19G120800, Glyma.16G202600, Glyma.15G069300, Glyma.18G093700, Glyma.12G017500

Targets with a motif in a conserved element (412):
Glyma.02G169900, Glyma.10G251000, Glyma.13G215700, Glyma.09G089100, Glyma.01G123200, Glyma.08G168900, Glyma.18G003300, Glyma.02G106200, Glyma.02G218200, Glyma.18G022100, Glyma.13G312200, Glyma.18G232100, Glyma.11G201900, Glyma.14G153400, Glyma.13G074800, Glyma.18G131900, Glyma.01G014400, Glyma.01G222700, Glyma.16G025800, Glyma.08G248200, Glyma.01G203400, Glyma.07G043200, Glyma.07G008400, Glyma.13G093700, Glyma.10G238800,
Glyma.03G136400, Glyma.08G000900, Glyma.15G183900, Glyma.09G274700, Glyma.01G183200, Glyma.18G241400, Glyma.06G213400, Glyma.19G087700, Glyma.11G128400, Glyma.08G048000, Glyma.06G026100, Glyma.14G171800, Glyma.13G289600, Glyma.11G094100, Glyma.10G081500, Glyma.08G015700, Glyma.03G164300, Glyma.04G120800, Glyma.14G121000, Glyma.01G039600, Glyma.07G259600, Glyma.12G170100, Glyma.16G167200, Glyma.04G176300, Glyma.08G107200,
Glyma.13G111100, Glyma.09G073600, Glyma.07G083500, Glyma.19G207400, Glyma.16G153800, Glyma.10G249300, Glyma.11G136100, Glyma.04G212300, Glyma.11G245100, Glyma.12G210200, Glyma.17G029700, Glyma.06G003000, Glyma.02G010600, Glyma.15G239600, Glyma.18G280500, Glyma.18G091200, Glyma.06G238700, Glyma.09G135000, Glyma.08G298800, Glyma.15G265100, Glyma.13G031100, Glyma.10G262100, Glyma.15G138500, Glyma.01G189700, Glyma.01G049400,
Glyma.14G166100, Glyma.13G343500, Glyma.09G099700, Glyma.13G029000, Glyma.15G128900, Glyma.04G050000, Glyma.15G082900, Glyma.02G235200, Glyma.13G321300, Glyma.17G021000, Glyma.20G062800, Glyma.06G238500, Glyma.15G116700, Glyma.08G088700, Glyma.08G173900, Glyma.02G249700, Glyma.19G220900, Glyma.U044900, Glyma.09G187900, Glyma.12G055100, Glyma.02G174000, Glyma.12G039600, Glyma.09G156200, Glyma.09G241800, Glyma.05G215400,
Glyma.11G039400, Glyma.01G169400, Glyma.13G009300, Glyma.15G135300, Glyma.17G119700, Glyma.02G069600, Glyma.03G099200, Glyma.17G170400, Glyma.18G121000, Glyma.03G227700, Glyma.16G105900, Glyma.07G217400, Glyma.08G142200, Glyma.08G078400, Glyma.09G031200, Glyma.16G200200, Glyma.06G249900, Glyma.05G190200, Glyma.02G188900, Glyma.13G225900, Glyma.13G362600, Glyma.18G099500, Glyma.01G209600, Glyma.12G117400, Glyma.04G050700,
Glyma.18G155800, Glyma.02G215300, Glyma.01G097400, Glyma.13G167200, Glyma.07G217700, Glyma.13G037500, Glyma.09G234200, Glyma.20G043500, Glyma.06G256800, Glyma.06G191200, Glyma.04G185500, Glyma.07G235800, Glyma.U001500, Glyma.20G149900, Glyma.15G006900, Glyma.15G123500, Glyma.02G237000, Glyma.04G026300, Glyma.08G334000, Glyma.01G032200, Glyma.18G297400, Glyma.06G144300, Glyma.04G103900, Glyma.17G217200, Glyma.06G051900,
Glyma.16G142500, Glyma.18G282600, Glyma.20G245300, Glyma.15G071400, Glyma.05G241000, Glyma.07G160900, Glyma.18G155500, Glyma.03G013600, Glyma.12G210400, Glyma.17G050200, Glyma.U017800, Glyma.10G011000, Glyma.04G238800, Glyma.03G010000, Glyma.06G180700, Glyma.05G003300, Glyma.14G162900, Glyma.15G044700, Glyma.05G190700, Glyma.07G204600, Glyma.06G032900, Glyma.11G232100, Glyma.07G142700, Glyma.11G089500, Glyma.15G006800,
Glyma.20G130600, Glyma.15G242800, Glyma.02G123400, Glyma.13G239400, Glyma.19G132300, Glyma.18G155900, Glyma.20G195600, Glyma.19G118500, Glyma.07G089100, Glyma.01G079400, Glyma.07G258200, Glyma.12G204900, Glyma.20G084500, Glyma.14G028700, Glyma.04G025400, Glyma.03G142800, Glyma.14G063500, Glyma.06G105800, Glyma.01G236500, Glyma.14G089500, Glyma.12G232800, Glyma.10G062400, Glyma.02G210200, Glyma.20G150300, Glyma.17G063600,
Glyma.20G035300, Glyma.03G063100, Glyma.19G001100, Glyma.17G238900, Glyma.12G154900, Glyma.16G146800, Glyma.07G177400, Glyma.08G218700, Glyma.08G284900, Glyma.10G008600, Glyma.08G065200, Glyma.07G091800, Glyma.17G127900, Glyma.20G223100, Glyma.13G064400, Glyma.07G198300, Glyma.15G095800, Glyma.15G036500, Glyma.16G132100, Glyma.04G245900, Glyma.14G091200, Glyma.12G179300, Glyma.14G095800, Glyma.18G165800, Glyma.03G079200,
Glyma.09G011700, Glyma.03G105800, Glyma.20G155600, Glyma.20G185500, Glyma.01G066600, Glyma.02G005100, Glyma.15G252800, Glyma.18G277800, Glyma.11G113700, Glyma.04G209700, Glyma.02G041500, Glyma.04G035900, Glyma.02G254700, Glyma.10G173700, Glyma.12G170400, Glyma.07G038400, Glyma.01G173100, Glyma.08G010200, Glyma.12G155100, Glyma.19G103400, Glyma.05G066100, Glyma.08G174200, Glyma.17G161900, Glyma.05G178200, Glyma.20G212800,
Glyma.11G209400, Glyma.04G026800, Glyma.18G102600, Glyma.16G091300, Glyma.17G006600, Glyma.03G232800, Glyma.20G100300, Glyma.12G101700, Glyma.07G051500, Glyma.19G021400, Glyma.05G175900, Glyma.13G293400, Glyma.01G242100, Glyma.U039200, Glyma.13G052100, Glyma.14G021400, Glyma.20G075500, Glyma.09G060600, Glyma.07G036700, Glyma.04G048200, Glyma.13G249900, Glyma.08G365300, Glyma.15G265400, Glyma.13G108500, Glyma.09G013200,
Glyma.15G149500, Glyma.13G109500, Glyma.02G268000, Glyma.17G076400, Glyma.10G094800, Glyma.11G098600, Glyma.10G194500, Glyma.08G240300, Glyma.10G159200, Glyma.04G158000, Glyma.14G066900, Glyma.08G258900, Glyma.03G040600, Glyma.16G007600, Glyma.14G049500, Glyma.15G206100, Glyma.04G120000, Glyma.08G165800, Glyma.18G182200, Glyma.01G088700, Glyma.08G299600, Glyma.01G201800, Glyma.17G206100, Glyma.17G059100, Glyma.01G043900,
Glyma.02G208600, Glyma.20G177700, Glyma.15G082400, Glyma.05G013300, Glyma.17G132700, Glyma.14G097200, Glyma.20G191400, Glyma.04G151000, Glyma.06G036100, Glyma.08G269800, Glyma.13G147000, Glyma.19G021200, Glyma.13G205800, Glyma.02G172300, Glyma.10G165000, Glyma.07G217300, Glyma.10G244000, Glyma.14G145500, Glyma.05G237700, Glyma.02G072700, Glyma.08G141000, Glyma.13G213900, Glyma.12G171200, Glyma.06G033000, Glyma.02G213000,
Glyma.11G026100, Glyma.09G081400, Glyma.15G097200, Glyma.06G311000, Glyma.20G050400, Glyma.11G055800, Glyma.02G296000, Glyma.05G183200, Glyma.08G277300, Glyma.15G212400, Glyma.17G094000, Glyma.20G144400, Glyma.10G266100, Glyma.04G081000, Glyma.05G134000, Glyma.06G252400, Glyma.11G172800, Glyma.13G114200, Glyma.17G014700, Glyma.05G029100, Glyma.03G066100, Glyma.17G097900, Glyma.17G080700, Glyma.13G335000, Glyma.17G191300,
Glyma.17G082400, Glyma.07G034600, Glyma.19G062000, Glyma.15G258200, Glyma.01G063800, Glyma.11G174600, Glyma.20G172500, Glyma.02G285900, Glyma.15G121200, Glyma.12G176200, Glyma.03G087300, Glyma.14G176800, Glyma.17G089800, Glyma.08G206100, Glyma.03G234800, Glyma.17G250300, Glyma.06G050600, Glyma.18G010400, Glyma.05G054100, Glyma.03G161500, Glyma.08G036600, Glyma.10G065500, Glyma.14G152800, Glyma.06G054200, Glyma.18G282000,
Glyma.05G029000, Glyma.14G133300, Glyma.10G208900, Glyma.19G034600, Glyma.07G030500, Glyma.03G064600, Glyma.09G142600, Glyma.11G060300, Glyma.10G213400, Glyma.19G144500, Glyma.04G235200, Glyma.01G200500, Glyma.06G046700, Glyma.05G032700, Glyma.01G018900, Glyma.17G123900, Glyma.06G026700, Glyma.19G225100, Glyma.08G257600, Glyma.02G159700, Glyma.03G222500, Glyma.03G247100, Glyma.04G104800, Glyma.18G224500, Glyma.08G254900,
Glyma.18G016900, Glyma.08G099100, Glyma.17G098900, Glyma.14G009600, Glyma.07G125700, Glyma.05G162300, Glyma.03G227300, Glyma.04G004100, Glyma.08G198600, Glyma.20G210000, Glyma.06G297700, Glyma.18G213100

Regulon: Glyma.14G155100 targets
